AGORA2 Citrobacter amalonaticus YG8: Reactions with no subsystem
Organism: Citrobacter amalonaticus YG8
30 reactions and 18 genes.

1. ATP synthase (four protons for one ATP), periplasmatic
   ADP [cytosol] + 4 proton [periplasm] + hydrogenphosphate [cytosol] => ATP [cytosol] + Water [cytosol] + 3 proton [cytosol]

2. cytochrome oxidase bd (ubiquinol-8: 2 protons), periplasmatic
   2 proton [cytosol] + 0.5 O2 [cytosol] + Ubiquinol-8 [cytosol] => Water [cytosol] + 2 proton [periplasm] + Ubiquinone-8 [cytosol]

3. formate dehydrogenase (quinone-8: 2 protons), periplasmatic
   Formate [cytosol] + 3 proton [cytosol] + Ubiquinone-8 [cytosol] => Carbon dioxide [cytosol] + 2 proton [periplasm] + Ubiquinol-8 [cytosol]

4. FMNH2-dependent monooxygenase, EC 1.14.14.5
   Reduced FMN + Isethionic acid + O2 => FMN + glycolaldehyde + Water + proton + Sulfite  (cytosol)
   Genes: Citrobacter_amalonaticus_YG8__.RAST.CDS.4137
   MetaNetX MNXR82815

5. FMNH2-dependent monooxygenase (methanesulfonate), EC 1.14.14.34, 1.14.14.5, 1.14.14.
   Reduced FMN + methanesulfonate + O2 => formaldehyde + FMN + Water + proton + Sulfite  (cytosol)
   Genes: Citrobacter_amalonaticus_YG8__.RAST.CDS.4137
   MetaNetX MNXR82816

6. FMNH2-dependent monooxygenase (ethanesulfonate)
   ethanesulfonate + Reduced FMN + O2 => Acetaldehyde + FMN + Water + proton + Sulfite  (cytosol)
   Genes: Citrobacter_amalonaticus_YG8__.RAST.CDS.4137
   MetaNetX MNXR82817

7. FMNH2-dependent monooxygenase (butanesulfonate), EC 1.14.14.5
   butanesulfonate + Reduced FMN + O2 => Butanal + FMN + Water + proton + Sulfite  (cytosol)
   Genes: Citrobacter_amalonaticus_YG8__.RAST.CDS.4137
   MetaNetX MNXR82818

8. FMN-dependent monooxygenase (hexanesulfonate)
   Reduced FMN + hexanesulfonate + O2 => FMN + Water + proton + hexanal + Sulfite  (cytosol)
   Genes: Citrobacter_amalonaticus_YG8__.RAST.CDS.4137
   MetaNetX MNXR94327

9. FMNH2-dependent monooxygenase (sulfoacetate)
   Reduced FMN + O2 + sulfoacetate => FMN + glyoxylate + Water + proton + Sulfite  (cytosol)
   Genes: Citrobacter_amalonaticus_YG8__.RAST.CDS.4137
   MetaNetX MNXR82820

10. frdo, EC 1.18.1.2
   Reduced ferredoxin + Nicotinamide adenine dinucleotide phosphate => Oxidized ferredoxin + proton + Nicotinamide adenine dinucleotide phosphate - reduced  (cytosol)
   Genes: Citrobacter_amalonaticus_YG8__.RAST.CDS.1182

11. hydrogenase (ubiquinone-8: 2 protons), periplasmatic
   Hydrogen [cytosol] + 2 proton [cytosol] + Ubiquinone-8 [cytosol] => 2 proton [periplasm] + Ubiquinol-8 [cytosol]

12. NADH dehydrogenase (ubiquinone-8 ), EC 1.6.5.3
   proton + Nicotinamide adenine dinucleotide - reduced + Ubiquinone-8 => Nicotinamide adenine dinucleotide + Ubiquinol-8  (cytosol)
   Genes: Citrobacter_amalonaticus_YG8__.RAST.CDS.371
   MetaNetX MNXR83430

13. NADH dehydrogenase (ubiquinone-8 & 3.5 protons), periplasmatic
   4.5 proton [cytosol] + Nicotinamide adenine dinucleotide - reduced [cytosol] + Ubiquinone-8 [cytosol] => 3.5 proton [periplasm] + Nicotinamide adenine dinucleotide [cytosol] + Ubiquinol-8 [cytosol]

14. Nitrate reductase (Ubiquinol-8), periplasmatic
   2 proton [cytosol] + Nitrate [cytosol] + Ubiquinol-8 [cytosol] => Water [cytosol] + 2 proton [periplasm] + Nitrite [cytosol] + Ubiquinone-8 [cytosol]

15. nitrite Reductase (NADH), EC 1.7.1.15
   5 proton + 3 Nicotinamide adenine dinucleotide - reduced + Nitrite => 2 Water + 3 Nicotinamide adenine dinucleotide + Ammonium  (cytosol)
   Genes: Citrobacter_amalonaticus_YG8__.RAST.CDS.2046 and unknown gene and Citrobacter_amalonaticus_YG8__.RAST.CDS.2045
   MetaNetX MNXR83471

16. Nitrite reductase (NADP), EC 1.7.1.4
   5 proton + 3 Nicotinamide adenine dinucleotide phosphate - reduced + Nitrite => 2 Water + 3 Nicotinamide adenine dinucleotide phosphate + Ammonium  (cytosol)
   Genes: Citrobacter_amalonaticus_YG8__.RAST.CDS.2046 or Citrobacter_amalonaticus_YG8__.RAST.CDS.2045
   MetaNetX MNXR83472

17. Cytochrome c nitrite reductase, EC 1.7.2.2
   6 Ferricytochrome c + 2 Water + Ammonium <=> 6 Ferrocytochrome C + 8 proton + Nitrite  (cytosol)
   Genes: Citrobacter_amalonaticus_YG8__.RAST.CDS.2251
   MetaNetX MNXR93873

18. cytochrome oxidase bd (menaquinol-8: 2 protons), periplasmatic
   2 proton [cytosol] + Menaquinol 8 [cytosol] + 0.5 O2 [cytosol] => Water [cytosol] + 2 proton [periplasm] + Menaquinone 8 [cytosol]

19. Hydrogenase (menaquinone8: 2 protons), periplasmatic
   Hydrogen [cytosol] + 2 proton [cytosol] + Menaquinone 8 [cytosol] => 2 proton [periplasm] + Menaquinol 8 [cytosol]

20. Dimethyl sulfoxide reductase (Menaquinol 8), EC 1.8.5.3
   Dimethyl sulfoxide + Menaquinol 8 => Dimethyl sulfide + Water + Menaquinone 8  (cytosol)
   Genes: (Citrobacter_amalonaticus_YG8__.RAST.CDS.2296 or Citrobacter_amalonaticus_YG8__.RAST.CDS.3625 or Citrobacter_amalonaticus_YG8__.RAST.CDS.4099) and (Citrobacter_amalonaticus_YG8__.RAST.CDS.2298 or Citrobacter_amalonaticus_YG8__.RAST.CDS.3627 or Citrobacter_amalonaticus_YG8__.RAST.CDS.4101) and (Citrobacter_amalonaticus_YG8__.RAST.CDS.3626 or Citrobacter_amalonaticus_YG8__.RAST.CDS.2297 or Citrobacter_amalonaticus_YG8__.RAST.CDS.104 or Citrobacter_amalonaticus_YG8__.RAST.CDS.4100)
   MetaNetX MNXR26703

21. NADH dehydrogenase (menaquinone-8 & 0 protons), EC 1.6.5.3
   proton + Menaquinone 8 + Nicotinamide adenine dinucleotide - reduced => Menaquinol 8 + Nicotinamide adenine dinucleotide  (cytosol)
   Genes: Citrobacter_amalonaticus_YG8__.RAST.CDS.371
   MetaNetX MNXR83428

22. Nitrate reductase (Menaquinol-8), periplasmatic
   2 proton [cytosol] + Menaquinol 8 [cytosol] + Nitrate [cytosol] => Water [cytosol] + 2 proton [periplasm] + Menaquinone 8 [cytosol] + Nitrite [cytosol]

23. bio1
   0.0030965 10-Formyltetrahydrofolate + 0.0030965 2-Demethylmenaquinone 8 + 0.0030965 5-Methyltetrahydrofolate + 0.0030965 acyl carrier protein + 0.025011 Peptidoglycan polymer (n subunits) + 0.0030965 Adenosylcobalamin + 0.42793 L-alanine + 0.0030965 S-Adenosyl-L-methionine + 0.2467 L-arginine + 0.20083 L-asparagine + 0.20083 L-aspartate + 40.1102 ATP + 0.0030965 calcium(2+) + 0.0030965 Chloride + 0.010648 cardiolipin (tetraoctadecanoyl, n-C18:0) + 0.010648 cardiolipin (14-methyl-hexadecanoyl, anteiso-C17) + 0.010648 cardiolipin (15-methyl-hexadecanoyl, iso-C17) + 0.0030965 Coenzyme A + 0.0030965 Co2+ + 0.025011 core oligosaccharide lipid A + 0.084104 CTP + 0.0030965 Cu2+ + 0.076147 L-cysteine + 0.01494 dATP + 0.0171 dCTP + 0.0171 dGTP + DNA replication + 0.02504 dTDP-L-rhamnose + 0.01494 dTTP + 0.0030965 Flavin adenine dinucleotide oxidized + 0.0030965 Fe2+ + 0.0030965 Fe3+ + 0.21909 L-glutamine + 0.21909 L-glutamate + 0.50987 Glycine + 0.0030965 Reduced glutathione + 0.13541 GTP + 35.5403 Water + 0.079264 L-histidine + 0.2418 L-isoleucine + 0.0030965 potassium + 0.02504 KDO(2)-lipid IV(A) with laurate + 0.37539 L-leucine + 0.28544 L-lysine + 0.1278 L-methionine + 0.0030965 magnesium + 0.0030965 Mn2+ + 0.0030965 Menaquinone 8 + 0.0030965 Nicotinamide adenine dinucleotide + 0.0030965 Nicotinamide adenine dinucleotide phosphate + 0.010648 phosphatidylethanolamine (dioctadecanoyl, n-C18:0) + 0.010648 Phosphatidylethanolamine (14-methyl-hexadecanoyl, anteiso-C17) + 0.010648 Phosphatidylethanolamine (15-methyl-hexadecanoyl, iso-C17) + 0.010648 Phosphatidylglycerol (dioctadecanoyl, n-C18:0) + 0.010648 Phosphatidylglycerol (14-methyl-hexadecanoyl, anteiso-C17) + 0.010648 Phosphatidylglycerol (15-methyl-hexadecanoyl, iso-C17) + 0.15452 L-phenylalanine + 0.0030965 Protoheme + 0.18435 L-proline + Protein biosynthesis + 0.0030965 Putrescine + 0.0030965 Pyridoxal 5-phosphate + 0.0030965 Ubiquinone-8 + 0.0030965 Riboflavin + RNA transcription + 0.17946 L-serine + 0.0030965 Siroheme + 0.0030965 sulfate + 0.0030965 Spermidine + 0.0030965 5,6,7,8-Tetrahydrofolate + 0.0030965 Thiamine diphosphate + 0.21107 L-threonine + 0.047202 L-tryptophan + 0.12068 L-tyrosine + 0.025011 Undecaprenyl diphosphate + 0.090832 UTP + 0.35223 L-valine + 0.0030965 Zinc => 0.025011 Peptidoglycan polymer (n-1 subunits) + 40 ADP + 0.0030965 apoprotein + Produced biomass + 0.0030965 Cobinamide + 0.0030965 5,6-Dimethylbenzimidazole + 40 proton + 39.9969 hydrogenphosphate + 0.4846 Diphosphate  (cytosol)

24. Trimethylamine N-oxide reductase (menaquinol 8), EC 1.6.6.9
   proton + Menaquinol 8 + Trimethylamine N-oxide => Water + Menaquinone 8 + trimethylamine  (cytosol)
   Genes: (Citrobacter_amalonaticus_YG8__.RAST.CDS.104 or Citrobacter_amalonaticus_YG8__.RAST.CDS.4100 or Citrobacter_amalonaticus_YG8__.RAST.CDS.3626 or Citrobacter_amalonaticus_YG8__.RAST.CDS.2297) and (Citrobacter_amalonaticus_YG8__.RAST.CDS.3625 or Citrobacter_amalonaticus_YG8__.RAST.CDS.2296 or Citrobacter_amalonaticus_YG8__.RAST.CDS.4099) and (Citrobacter_amalonaticus_YG8__.RAST.CDS.2298 or Citrobacter_amalonaticus_YG8__.RAST.CDS.3627 or Citrobacter_amalonaticus_YG8__.RAST.CDS.4101)
   MetaNetX MNXR26708

25. Trimethylamine N-oxide reductase menaquinol 8 (extracellular) irreversible, periplasmatic
   proton [periplasm] + Menaquinol 8 [cytosol] + Trimethylamine N-oxide [periplasm] => Water [periplasm] + Menaquinone 8 [cytosol] + trimethylamine [periplasm]

26. Trimethylamine N-oxide reductase demethylmenaquinol 8 (extracellular), periplasmatic
   2-Demethylmenaquinol 8 [cytosol] + proton [periplasm] + Trimethylamine N-oxide [periplasm] <=> 2-Demethylmenaquinone 8 [cytosol] + Water [periplasm] + trimethylamine [periplasm]

27. Hydrogenase (Demethylmenaquinone-8: 2 protons), EC 1.12.99.6
   2-Demethylmenaquinone 8 + Hydrogen => 2-Demethylmenaquinol 8  (cytosol)
   Genes: Citrobacter_amalonaticus_YG8__.RAST.CDS.1539 and Citrobacter_amalonaticus_YG8__.RAST.CDS.1542
   MetaNetX MNXR69268

28. Dimethyl sulfoxide reductase (Demethylmenaquinol 8), EC 1.8.5.3
   2-Demethylmenaquinol 8 + Dimethyl sulfoxide => 2-Demethylmenaquinone 8 + Dimethyl sulfide + Water  (cytosol)
   Genes: (Citrobacter_amalonaticus_YG8__.RAST.CDS.3626 or Citrobacter_amalonaticus_YG8__.RAST.CDS.2297 or Citrobacter_amalonaticus_YG8__.RAST.CDS.104 or Citrobacter_amalonaticus_YG8__.RAST.CDS.4100) and (Citrobacter_amalonaticus_YG8__.RAST.CDS.4099 or Citrobacter_amalonaticus_YG8__.RAST.CDS.3625 or Citrobacter_amalonaticus_YG8__.RAST.CDS.2296) and (Citrobacter_amalonaticus_YG8__.RAST.CDS.4101 or Citrobacter_amalonaticus_YG8__.RAST.CDS.2298 or Citrobacter_amalonaticus_YG8__.RAST.CDS.3627)
   MetaNetX MNXR26772

29. NADH dehydrogenase (demethylmenaquinone-8 & 0 protons), EC 1.6.5.3
   2-Demethylmenaquinone 8 + proton + Nicotinamide adenine dinucleotide - reduced => 2-Demethylmenaquinol 8 + Nicotinamide adenine dinucleotide  (cytosol)
   Genes: Citrobacter_amalonaticus_YG8__.RAST.CDS.371
   MetaNetX MNXR26765

30. Trimethylamine N-oxide reductase (demethylmenaquinol 8), EC 1.6.6.9
   2-Demethylmenaquinol 8 + proton + Trimethylamine N-oxide => 2-Demethylmenaquinone 8 + Water + trimethylamine  (cytosol)
   Genes: (Citrobacter_amalonaticus_YG8__.RAST.CDS.2296 or Citrobacter_amalonaticus_YG8__.RAST.CDS.3625 or Citrobacter_amalonaticus_YG8__.RAST.CDS.4099) and (Citrobacter_amalonaticus_YG8__.RAST.CDS.4101 or Citrobacter_amalonaticus_YG8__.RAST.CDS.3627 or Citrobacter_amalonaticus_YG8__.RAST.CDS.2298) and (Citrobacter_amalonaticus_YG8__.RAST.CDS.104 or Citrobacter_amalonaticus_YG8__.RAST.CDS.4100 or Citrobacter_amalonaticus_YG8__.RAST.CDS.3626 or Citrobacter_amalonaticus_YG8__.RAST.CDS.2297)
   MetaNetX MNXR26771

Genes: Citrobacter_amalonaticus_YG8__.RAST.CDS.2296, Citrobacter_amalonaticus_YG8__.RAST.CDS.3625, Citrobacter_amalonaticus_YG8__.RAST.CDS.4099, Citrobacter_amalonaticus_YG8__.RAST.CDS.2298, Citrobacter_amalonaticus_YG8__.RAST.CDS.3627, Citrobacter_amalonaticus_YG8__.RAST.CDS.4101, Citrobacter_amalonaticus_YG8__.RAST.CDS.3626, Citrobacter_amalonaticus_YG8__.RAST.CDS.2297, Citrobacter_amalonaticus_YG8__.RAST.CDS.104, Citrobacter_amalonaticus_YG8__.RAST.CDS.4100, Citrobacter_amalonaticus_YG8__.RAST.CDS.4137, Citrobacter_amalonaticus_YG8__.RAST.CDS.1182, Citrobacter_amalonaticus_YG8__.RAST.CDS.1539, Citrobacter_amalonaticus_YG8__.RAST.CDS.1542, Citrobacter_amalonaticus_YG8__.RAST.CDS.371, Citrobacter_amalonaticus_YG8__.RAST.CDS.2046, Citrobacter_amalonaticus_YG8__.RAST.CDS.2045, Citrobacter_amalonaticus_YG8__.RAST.CDS.2251